Organism: Ananas comosus
Source: MapMan bin assignment (PLAZA 5.0)

Genes assigned to this bin (1):
- LOC109718890 (proteasome subunit alpha type-5)

MapMan bin: Protein homeostasis > ubiquitin-proteasome system > 26S proteasome > 20S core particle > alpha-type components > component alpha type-5
Identifier: 19.2.5.1.1.5
Parent bin: Protein homeostasis > ubiquitin-proteasome system > 26S proteasome > 20S core particle > alpha-type components
